Alanine and Aspartate Metabolism in Auricoccus indicus S31
Subsystem of EMBL GEMs Auricoccus indicus S31, a genome-scale metabolic model of Auricoccus indicus S31. It holds 5 reactions and 5 genes.
The model file names no subsystems; reactions are grouped by the subsystem or pathway that their identifiers have in BiGG, VMH, KEGG or MetaCyc, so a group may be only a fragment of its pathway.

- L-Alanine <=> D-Alanine in the cytosol. Alanine racemase (EC 5.1.1.1), encoded by WP_077139816.1.
- 2-Oxoglutarate + L-Alanine <=> L-Glutamate + Pyruvate in the cytosol. L-alanine transaminase (EC 2.6.1.2), encoded by WP_077140993.1.
- 2-Oxoglutarate + L-Aspartate <=> L-Glutamate + Oxaloacetate in the cytosol. Aspartate transaminase (EC 2.6.1.1), encoded by WP_077140248.1 or WP_077140993.1.
- L-Asparagine + H2O => L-Aspartate + Ammonium in the cytosol. L-asparaginase (EC 3.5.1.38), encoded by WP_077141131.1.
- L-Aspartate + ATP + L-Glutamine + H2O => AMP + L-Asparagine + L-Glutamate + H+ + Diphosphate in the cytosol. Asparagine synthase (glutamine-hydrolysing) (EC 6.3.5.4), encoded by WP_077140000.1.